Organism: Fructilactobacillus florum 8D. Proteins placed by automatic annotation (unreviewed entries).

Member: glycine hydroxymethyltransferase (EC 2.1.2.1). Genes: glyA (B808_1181, W9EFR2)
  (6R)-5,10-methylene-5,6,7,8-tetrahydrofolate + glycine + H2O = (6S)-5,6,7,8-tetrahydrofolate + L-serine [RHEA:15481]
Member: methylenetetrahydrofolate reductase (NADH) (EC 1.5.1.54); methylenetetrahydrofolate reductase [NAD(P)H] (EC 1.5.1.20). Genes: B808_44 (W9EG40)
  (6S)-5-methyl-5,6,7,8-tetrahydrofolate + NAD(+) = (6R)-5,10-methylene-5,6,7,8-tetrahydrofolate + NADH + H(+) [RHEA:19821]
Member: formate--tetrahydrofolate ligase (EC 6.3.4.3). Genes: fhs (B808_451, W9EEZ5)
  (6S)-5,6,7,8-tetrahydrofolate + formate + ATP = (6R)-10-formyltetrahydrofolate + ADP + phosphate [RHEA:20221]
Member: methenyltetrahydrofolate cyclohydrolase (EC 3.5.4.9); methylenetetrahydrofolate dehydrogenase (NADP(+)) (EC 1.5.1.5). Genes: folD (B808_951, W9EKH6)
  (6R)-5,10-methenyltetrahydrofolate + H2O = (6R)-10-formyltetrahydrofolate + H(+) [RHEA:23700]
  (6R)-5,10-methylene-5,6,7,8-tetrahydrofolate + NADP(+) = (6R)-5,10-methenyltetrahydrofolate + NADPH [RHEA:22812]

Pathway: tetrahydrofolate interconversion (one-carbon metabolism) in Fructilactobacillus florum 8D.
